Oxidative phosphorylation - Tenacibaculum finnmarkense
KEGG pathway tfi00190
Organism: Tenacibaculum finnmarkense (Prokaryotes > Bacteria > Bacteroidota > Tenacibaculum)
The steps and any description are KEGG's general ones. This genome's genes are matched to them by orthology.
Only part of this genome's gene assignments is listed here.
Class: Metabolism > Energy metabolism

Reactions:
* Succinate + Quinone => Fumarate + Hydroquinone. Quinone + Succinate <=> Hydroquinone + Fumarate (R02164, EC 1.3.5.1). Catalysed by succinate dehydrogenase flavoprotein subunit: PJJ26_13285; succinate dehydrogenase iron-sulfur subunit: PJJ26_13280; succinate dehydrogenase cytochrome b subunit: PJJ26_13290.

Other genes on the map:
* PJJ26_09915: cbb3-type cytochrome c oxidase N-terminal domain-containing protein [K00406]
* cydB (PJJ26_11240): cytochrome bd ubiquinol oxidase subunit II [K00426; EC 7.1.1.7]
* atpB (PJJ26_13105): F-type H+-transporting ATPase subunit a [K02108]
* atpE (PJJ26_13100): F-type H+-transporting ATPase subunit c [K02110]
* atpA (PJJ26_13085): F-type H+/Na+-transporting ATPase subunit alpha [K02111; EC 7.1.2.2, 7.2.2.1]
* atpD (PJJ26_01855): F-type H+/Na+-transporting ATPase subunit beta [K02112; EC 7.1.2.2, 7.2.2.1]
* atpG (PJJ26_13080): F-type H+-transporting ATPase subunit gamma [K02115]
* cyoE (PJJ26_12105): heme o synthase [K02257; EC 2.5.1.141]
* PJJ26_00925: heme a synthase [K02259; EC 1.17.99.9]
* ccoN (PJJ26_09925): cytochrome c oxidase cbb3-type subunit I/II [K15862; EC 7.1.1.9]
* ppk2 (PJJ26_03715): polyphosphate kinase [K22468; EC 2.7.4.34]
* ppk2 (PJJ26_03720): polyphosphate kinase [K22468; EC 2.7.4.34]

Modules complete in this genome:
* Cytochrome c oxidase, cbb3-type (M00156)
